Chromatin organisation > nucleosome remodeling > ISWI chromatin remodeling complexes > ISWI-CDD complex > component DDW
Magnolia biondii, MapMan bin assignment (PLAZA 5.0)

Identifier: 12.4.2.4.2
Parent bin: Chromatin organisation > nucleosome remodeling > ISWI chromatin remodeling complexes > ISWI-CDD complex

Genes assigned to this bin (1):
- MBI07_g10939_MAGBIO
